Path2Models BMID000000140971: Dioxin degradation
Organism: Neurospora crassa (strain ATCC 24698 / 74-OR23-1A / CBS 708.71 / DSM 1257 / FGSC 987)
1 reaction and 3 genes.
The model assigns no subsystems; reactions are grouped by the KEGG pathway of their KEGG reaction, so a group may be only a fragment of its pathway. Arrows are two-way because the pipeline did not curate directions.

1. salicylate,NADH:oxygen oxidoreductase (1-hydroxylating, decarboxylating), EC 1.14.13.1
   2 H(+) + NADH(2-) + salicylate + dioxygen ⇌ CO(2) + catechol + H2O + NAD(+)  (intracellular)
   Genes: NCU07737 or NCU08315 or NCU11363
   KEGG R00818

Genes: NCU07737, NCU08315, NCU11363